Amino sugar and nucleotide sugar metabolism in Exiguobacterium antarcticum (strain B7)
Subsystem of Path2Models BMID000000142685, a genome-scale metabolic model of Exiguobacterium antarcticum (strain B7). It holds 33 reactions and 33 genes.
The model assigns no subsystems; reactions are grouped by the KEGG pathway of their KEGG reaction, so a group may be only a fragment of its pathway. Arrows are two-way because the pipeline did not curate directions.

reaction | equation | compartment | EC | gene rule | PMID
UDP-glucose 4-epimerase | UDP-D-glucose(2-) <=> UDP-alpha-D-galactose | intracellular | 5.1.3.2 | Eab7_0353 | -
UDP-glucose:alpha-D-galactose-1-phosphate uridylyltransferase | alpha-D-galactose 1-phosphate(2-) + UDP-D-glucose(2-) <=> alpha-D-glucose 1-phosphate(2-) + UDP-alpha-D-galactose | intracellular | 2.7.7.12 | Eab7_0354 | -
alpha-D-Glucose 1-phosphate 1,6-phosphomutase | alpha-D-glucose 6-phosphate(2-) <=> alpha-D-glucose 1-phosphate(2-) | intracellular | 5.4.2.10, 5.4.2.2, 5.4.2.5, 5.4.2.6, 5.4.2.8 | Eab7_0647 | -
UTP:alpha-D-glucose-1-phosphate uridylyltransferase | H(+) + diphosphate(3-) + UDP-D-glucose(2-) <=> H(+) + UTP (3-) + alpha-D-glucose 1-phosphate(2-) | intracellular | 2.7.7.9 | Eab7_2428 or Eab7_2442 | -
ATP:alpha-D-glucose-1-phosphate adenylyltransferase | H(+) + ATP + alpha-D-glucose 1-phosphate(2-) <=> diphosphate(3-) + ADP-D-glucose | intracellular | 2.7.7.27 | Eab7_0642 or Eab7_0643 | -
UTP:N-acetyl-alpha-D-glucosamine-1-phosphate uridylyltransferase | H(+) + diphosphate(3-) + UDP-N-acetyl-alpha-D-glucosamine(2-) <=> H(+) + UTP (3-) + N-acetyl-alpha-D-glucosamine 1-phosphate(2-) | intracellular | 2.7.7.23 | Eab7_0042 | -
Acetyl-CoA:D-glucosamine-1-phosphate N-acetyltransferase | H(+) + CoA + N-acetyl-alpha-D-glucosamine 1-phosphate(2-) <=> acetyl-CoA(4-) + alpha-D-glucosamine 1-phosphate(1-) | intracellular | 2.3.1.157 | Eab7_0042 | -
acetyl-CoA:D-glucosamine-6-phosphate N-acetyltransferase | H(+) + CoA + N-acetyl-D-glucosamine 6-phosphate <=> acetyl-CoA(4-) + 2-ammonio-2-deoxy-D-glucopyranose 6-phosphate(1-) | intracellular | 2.3.1.4 | Eab7_0453 | -
L-glutamine:D-fructose-6-phosphate isomerase (deaminating) | L-glutamine zwitterion + beta-D-fructofuranose 6-phosphate(2-) <=> 2-ammonio-2-deoxy-D-glucopyranose 6-phosphate(1-) + L-glutamate | intracellular | 2.6.1.16 | Eab7_0142 or Eab7_0454 | -
D-glucosamine-6-phosphate aminohydrolase (ketol isomerizing) | H2O + 2-ammonio-2-deoxy-D-glucopyranose 6-phosphate(1-) <=> NH4(+) + beta-D-fructofuranose 6-phosphate(2-) | intracellular | 3.5.99.6 | Eab7_0454 or Eab7_0142 | -
alpha-D-Glucose 6-phosphate ketol-isomerase | beta-D-fructofuranose 6-phosphate(2-) <=> alpha-D-glucose 6-phosphate(2-) | intracellular | 5.3.1.9 | Eab7_2135 | -
Protein-N(pai)-phosphohistidine:sugar N(pai)-phosphotransferase | 2 H(+) + alpha-D-glucose 6-phosphate(2-) + Protein histidine <=> D-glucopyranose + Protein N(pi)-phospho-L-histidine | intracellular | 2.7.1.69 | Eab7_2343 or Eab7_2722 | -
Protein-N(pai)-phosphohistidine:sugar N(pai)-phosphotransferase | 2 H(+) + N-acetyl-beta-muramate 6-phosphate + Protein histidine <=> N-acetylmuramate + Protein N(pi)-phospho-L-histidine | intracellular | 2.7.1.69 | Eab7_2343 | -
Protein-N(pai)-phosphohistidine:sugar N(pai)-phosphotransferase | 2 H(+) + 2-ammonio-2-deoxy-D-glucopyranose 6-phosphate(1-) + Protein histidine <=> 2-ammonio-2-deoxy-D-glucopyranose + Protein N(pi)-phospho-L-histidine | intracellular | 2.7.1.69 | Eab7_2154 or Eab7_2155 | -
Protein-N(pai)-phosphohistidine:sugar N(pai)-phosphotransferase | 2 H(+) + N-acetyl-D-glucosamine 6-phosphate + Protein histidine <=> N-acetyl-D-glucosamine + Protein N(pi)-phospho-L-histidine | intracellular | 2.7.1.69 | Eab7_0483 | -
chitobiose N-acetylglucosaminohydrolase | N,N'-diacetylchitobiose + H2O <=> 2 N-acetyl-D-glucosamine | intracellular | 3.2.1.52 | Eab7_1153 or Eab7_1254 | -
ATP:alpha-D-glucose 6-phosphotransferase | H(+) + alpha-D-glucose 6-phosphate(2-) + ADP <=> ATP + alpha-D-glucose | intracellular | 2.7.1.1, 2.7.1.2 | Eab7_0843 | -
Polyphosphate:D-glucose 6-phosphotransferase | an oligophosphate + alpha-D-glucose <=> an oligophosphate + alpha-D-glucose 6-phosphate(2-) | intracellular | 2.7.1.63 | Eab7_0843 | -
ATP:D-fructose 6-phosphotransferase | H(+) + ADP + beta-D-fructofuranose 6-phosphate(2-) <=> beta-D-fructofuranose + ATP | intracellular | 2.7.1.1, 2.7.1.4 | Eab7_2726 | -
N-Acetyl-D-glucosamine-6-phosphate amidohydrolase | H2O + N-acetyl-D-glucosamine 6-phosphate <=> acetate + 2-ammonio-2-deoxy-D-glucopyranose 6-phosphate(1-) | intracellular | 3.5.1.25 | Eab7_0453 | -
D-Glucosamine 1-phosphate 1,6-phosphomutase | alpha-D-glucosamine 1-phosphate(1-) <=> 2-ammonio-2-deoxy-D-glucopyranose 6-phosphate(1-) | intracellular | 5.4.2.10, 5.4.2.2 | Eab7_0141 | -
UTP:alpha-D-galactose-1-phosphate uridylyltransferase | H(+) + diphosphate(3-) + UDP-alpha-D-galactose <=> H(+) + UTP (3-) + alpha-D-galactose 1-phosphate(2-) | intracellular | 2.7.7.10 | Eab7_0354 | -
ATP:D-galactose 1-phosphotransferase | H(+) + alpha-D-galactose 1-phosphate(2-) + ADP <=> ATP + D-galactopyranose | intracellular | 2.7.1.6 | Eab7_0352 | -
UDP-glucuronate 4-epimerase | UDP-alpha-D-galacturonate <=> UDP-alpha-D-glucuronate(3-) | intracellular | 5.1.3.6 | Eab7_2411 | -
UDP-glucose:NAD+ 6-oxidoreductase | H2O + UDP-D-glucose(2-) + 2 NAD(+) <=> 3 H(+) + 2 NADH(2-) + UDP-alpha-D-glucuronate(3-) | intracellular | 1.1.1.22 | Eab7_2456 | -
UDP-N-acetyl-D-mannosamine:NAD+ 1-oxidoreductase | H2O + 2 NAD(+) + UDP-N-acetyl-alpha-D-mannosamine <=> 3 H(+) + 2 NADH(2-) + UDP-N-acetyl-alpha-D-mannosaminouronate | intracellular | 1.1.1.336 | Eab7_0777 | -
UDP-N-acetylmuramate:NADP+ oxidoreductase | H(+) + NADH(2-) + UDP-N-acetyl-3-O-(1-carboxylatovinyl)-alpha-D-glucosamine <=> UDP-N-acetyl-alpha-D-muramate + NAD(+) | intracellular | 1.1.1.158 | Eab7_0528 | -
R06894 | H2O + 2 NAD(+) + UDP-N-acetyl-alpha-D-galactosamine <=> 2 H(+) + H(+) + 2 NADH(2-) + UDP-N-2-acetamido-2-deoxy-alpha-D-glucuronate | intracellular | 1.1.1.- | Eab7_2409 | -
UDP-N-acetylmuramate:NADP+ oxidoreductase | H(+) + UDP-N-acetyl-3-O-(1-carboxylatovinyl)-alpha-D-glucosamine + NADPH <=> NADP(+) + UDP-N-acetyl-alpha-D-muramate | intracellular | 1.1.1.158 | Eab7_0528 | -
UDP-N-acetyl-D-glucosamine 2-epimerase | H2O + UDP-N-acetyl-alpha-D-glucosamine(2-) <=> H(+) + UDP + N-acetyl-alpha-D-mannosamine | intracellular | 3.2.1.-, 3.2.1.183, 5.1.3.14 | Eab7_0780 or Eab7_2494 | -
UDP-N-acetyl-D-glucosamine 2-epimerase | UDP-N-acetyl-alpha-D-glucosamine(2-) <=> UDP-N-acetyl-alpha-D-mannosamine | intracellular | 5.1.3.14 | Eab7_0780 or Eab7_2494 | -
Phosphoenolpyruvate:UDP-N-acetyl-D-glucosamine 1-carboxyvinyl-transferase | UDP-N-acetyl-alpha-D-glucosamine(2-) + phosphoenolpyruvate <=> UDP-N-acetyl-3-O-(1-carboxylatovinyl)-alpha-D-glucosamine + phosphate | intracellular | 2.5.1.7 | Eab7_2479 or Eab7_2538 | -
N-acetylmuramate 6-phosphate hydro-lyase (N-acetyl-D-glucosamine 6-phosphate forming) | (R)-lactate + N-acetyl-D-glucosamine 6-phosphate <=> N-acetyl-beta-muramate 6-phosphate + H2O | intracellular | 4.2.1.126 | Eab7_1255 | -

Genes: Eab7_2343, Eab7_2722, Eab7_2135, Eab7_0647, Eab7_0843, Eab7_2428, Eab7_2442, Eab7_2456, Eab7_2726, Eab7_0353, Eab7_0354, Eab7_0352, Eab7_0142, Eab7_0454, Eab7_2411, Eab7_0642, Eab7_0643, Eab7_0042, Eab7_0780, Eab7_2494, Eab7_0453, Eab7_0141, Eab7_0777, Eab7_2479, Eab7_2538, Eab7_0528, Eab7_1255, Eab7_1153, Eab7_1254, Eab7_2154, Eab7_2155, Eab7_0483, Eab7_2409